Organism: Ovis aries

Receptors in cell-cell communication lists:
ENSOARG00020008683: listed by ConnectomeDB2025; inferred from the human pair; PMID 24045940, 27595232

Ligand: ENSOARG00020012572